Organism: Chenopodium quinoa
Source: MapMan bin assignment (PLAZA 5.0)

Genes assigned to this bin (4):
AUR62015016, LOC110722572, LOC110730813, LOC110732267

MapMan bin: Coenzyme metabolism > NAD/NADP biosynthesis > NAD synthase
Identifier: 7.9.4
Parent bin: Coenzyme metabolism > NAD/NADP biosynthesis
